Fatty acid beta-oxidation in Trichoplusia ni

Class: Lipid metabolism. Proteins placed by automatic annotation (unreviewed entries).

Member: carnitine O-palmitoyltransferase (EC 2.3.1.21). Genes: LOC113498996 (A0A7E5W3F8)
  (R)-carnitine + hexadecanoyl-CoA = O-hexadecanoyl-(R)-carnitine + CoA [RHEA:12661]
Member: enoyl-CoA hydratase (EC 4.2.1.17); 3-hydroxyacyl-CoA dehydrogenase (EC 1.1.1.35); long-chain-3-hydroxyacyl-CoA dehydrogenase (EC 1.1.1.211). Genes: LOC113493488 (A0A7E5VG73)
  a (3S)-3-hydroxyacyl-CoA = a (2E)-enoyl-CoA + H2O [RHEA:16105]
  a (3S)-3-hydroxyacyl-CoA + NAD(+) = a 3-oxoacyl-CoA + NADH + H(+) [RHEA:22432]
  a 4-saturated-(3S)-3-hydroxyacyl-CoA = a (3E)-enoyl-CoA + H2O [RHEA:20724]
  (3S)-hydroxyhexadecanoyl-CoA + NAD(+) = 3-oxohexadecanoyl-CoA + NADH + H(+) [RHEA:31159]
  (3S)-hydroxydecanoyl-CoA + NAD(+) = 3-oxodecanoyl-CoA + NADH + H(+) [RHEA:31187]
  (3S)-hydroxyoctanoyl-CoA + NAD(+) = 3-oxooctanoyl-CoA + NADH + H(+) [RHEA:31195]
  (3S)-hydroxyhexadecanoyl-CoA = (2E)-hexadecenoyl-CoA + H2O [RHEA:31163]
  (3S)-hydroxytetradecanoyl-CoA + NAD(+) = 3-oxotetradecanoyl-CoA + NADH + H(+) [RHEA:31167]
  (3S)-3-hydroxydodecanoyl-CoA = (2E)-dodecenoyl-CoA + H2O [RHEA:31075]
  (3S)-hydroxyoctanoyl-CoA = (2E)-octenoyl-CoA + H2O [RHEA:31199]
  (3S)-3-hydroxydodecanoyl-CoA + NAD(+) = 3-oxododecanoyl-CoA + NADH + H(+) [RHEA:31179]
  1'-[1,2-di-(9Z,12Z-octadecadienoyl)-sn-glycero-3-phospho]-3'-[1-(9Z,12Z-octadecadienoyl)-sn-glycero-3-phospho]-glycerol + (9Z)-octadecenoyl-CoA = 1'-[1,2-di-(9Z,12Z-octadecadienoyl)-sn-glycero-3-phospho]-3'-[1-(9Z,12Z-octadecadienoyl)-2-(9Z-octadecenoyl)-sn-glycero-3-phospho]-glycerol + CoA [RHEA:43676]
  1'-[1,2-di-(9Z,12Z-octadecadienoyl)-sn-glycero-3-phospho]-3'-[1-(9Z,12Z-octadecadienoyl)-sn-glycero-3-phospho]-glycerol + hexadecanoyl-CoA = 1'-[1,2-di-(9Z,12Z-octadecadienoyl)-sn-glycero-3-phospho]-3'-[1-(9Z,12Z-octadecadienoyl)-2-hexadecanoyl-sn-glycero-3-phospho]-glycerol + CoA [RHEA:43680]
  1'-[1,2-di-(9Z,12Z-octadecadienoyl)-sn-glycero-3-phospho]-3'-[1-(9Z,12Z-octadecadienoyl)-sn-glycero-3-phospho]-glycerol + (9Z,12Z)-octadecadienoyl-CoA = 1',3'-bis-[1,2-di-(9Z,12Z-octadecadienoyl)-sn-glycero-3-phospho]-glycerol + CoA [RHEA:43672]
  a long-chain (3S)-3-hydroxy fatty acyl-CoA + NAD(+) = a long-chain 3-oxo-fatty acyl-CoA + NADH + H(+) [RHEA:52656]
Member. Genes: LOC113497138 (A0A7E5VVG3), LOC113506919 (A0A7E5WZF0)
  4,8-dimethylnonanoyl-CoA + (R)-carnitine = O-4,8-dimethylnonanoyl-(R)-carnitine + CoA [RHEA:44860]
Member. Genes: LOC113505567 (A0A7E5WTI5)
  (3E,5Z,8Z,11Z,14Z)-eicosapentaenoyl-CoA = (2E,4E,8Z,11Z,14Z)-eicosapentaenoyl-CoA [RHEA:45224]
  (3E,5Z)-octadienoyl-CoA = (2E,4E)-octadienoyl-CoA [RHEA:45244]
Other members. Genes: LOC113504311 (A0A7E5WQC5)
